Glycine biosynthesis in Spiroplasma diminutum CUAS-1

Class: Amino-acid biosynthesis. Proteins placed by automatic annotation (unreviewed entries).

Sub-pathway: glycine from L-serine
Step 1 of 1: glycine hydroxymethyltransferase (EC 2.1.2.1). Genes: glyA (SDIMI_v3c04800, S5LWQ5)
  (6R)-5,10-methylene-5,6,7,8-tetrahydrofolate + glycine + H2O = (6S)-5,6,7,8-tetrahydrofolate + L-serine [RHEA:15481]
